Lycopene biosynthesis in Oryza glumipatula

Class: Carotenoid biosynthesis. Proteins placed by automatic annotation (unreviewed entries).

Member: 15-cis-phytoene desaturase (EC 1.3.5.5). Genes: OGLUM03G06160 (A0A0D9Z321)
  2 a plastoquinone + 15-cis-phytoene = 9,9',15-tri-cis-zeta-carotene + 2 a plastoquinol [RHEA:30287]
Member: 9,9'-di-cis-zeta-carotene desaturase (EC 1.3.5.6). Genes: OGLUM07G06450 (A0A0E0AH35)
  9,9'-di-cis-zeta-carotene + 2 a quinone = 7,7',9,9'-tetra-cis-lycopene + 2 a quinol [RHEA:30955]
Member: prolycopene isomerase (EC 5.2.1.13). Genes: OGLUM11G17050 (A0A0E0BKF9)
  7,7',9,9'-tetra-cis-lycopene = all-trans-lycopene [RHEA:30971]
